A KEGG organism pathway
Organism: Thermoanaerobacter mathranii (Prokaryotes > Bacteria > Clostridia > Thermoanaerobacter)
Projected from a reference pathway through KEGG orthologs, so not all of it need apply to this organism.

Reaction sequence 1:
1. Octanoyl-[acp] => [Lipoyl-carrier protein E2]-N6-octanoyl-L-lysine. Octanoyl-[acp] + Lipoyl-carrier protein E2 <=> [Lipoyl-carrier protein E2]-N6-octanoyl-L-lysine + Acyl-carrier protein (R12427, EC 2.3.1.181). Catalysed by lipoyl(octanoyl) transferase: Tmath_1494.
2. [Lipoyl-carrier protein E2]-N6-octanoyl-L-lysine => Enzyme N6-(dihydrolipoyl)lysine. [Lipoyl-carrier protein E2]-N6-octanoyl-L-lysine + [Fe-S] cluster scaffold protein carrying a [4Fe-4S]2+ cluster + 2 S-Adenosyl-L-methionine + 2 Reduced [2Fe-2S] ferredoxin + 8 H+ <=> Enzyme N6-(dihydrolipoyl)lysine + [Fe-S] cluster scaffold protein + 2 Hydrogen sulfide + 4 Fe2+ + 2 L-Methionine + 2 5'-Deoxyadenosine + 2 Oxidized [2Fe-2S] ferredoxin (R12423, EC 2.8.1.8). Catalysed by lipoyl synthase: Tmath_1493.
3. From the substrate of step 1: Octanoyl-[acp] => [Glycine cleavage system H]-N6-octanoyl-L-lysine. Octanoyl-[acp] + Glycine cleavage system H <=> [Glycine cleavage system H]-N6-octanoyl-L-lysine + Acyl-carrier protein (R12428, EC 2.3.1.181). Catalysed by lipoyl(octanoyl) transferase: Tmath_1494.
4. [Glycine cleavage system H]-N6-octanoyl-L-lysine => Dihydrolipoylprotein. [Glycine cleavage system H]-N6-octanoyl-L-lysine + [Fe-S] cluster scaffold protein carrying a [4Fe-4S]2+ cluster + 2 S-Adenosyl-L-methionine + 2 Reduced [2Fe-2S] ferredoxin + 8 H+ <=> Dihydrolipoylprotein + [Fe-S] cluster scaffold protein + 2 Hydrogen sulfide + 4 Fe2+ + 2 L-Methionine + 2 5'-Deoxyadenosine + 2 Oxidized [2Fe-2S] ferredoxin (R12424, EC 2.8.1.8). Catalysed by lipoyl synthase: Tmath_1493.

Reaction sequence 2:
1. Glycine + Lipoylprotein <=> [Protein]-S8-aminomethyldihydrolipoyllysine + CO2 (R03425, EC 1.4.4.2). Catalysed by glycine cleavage system P protein (glycine dehydrogenase) subunit 1: Tmath_0333; glycine cleavage system P protein (glycine dehydrogenase) subunit 2: Tmath_0332.
2. [Protein]-S8-aminomethyldihydrolipoyllysine + Tetrahydrofolate <=> Dihydrolipoylprotein + 5,10-Methylenetetrahydrofolate + Ammonia (R04125, EC 2.1.2.10). Catalysed by glycine cleavage system T protein (aminomethyltransferase): Tmath_0335.
3. Dihydrolipoylprotein <=> Lipoylprotein. Dihydrolipoylprotein + NAD+ <=> Lipoylprotein + NADH + H+ (R03815, EC 1.8.1.4). Catalysed by dihydrolipoyl dehydrogenase: Tmath_0337, Tmath_1495.
4. From the substrate of step 2: Glycine + Tetrahydrofolate => Ammonia + 5,10-Methylenetetrahydrofolate. Glycine + Tetrahydrofolate + NAD+ <=> 5,10-Methylenetetrahydrofolate + Ammonia + CO2 + NADH + H+ (R01221, EC 1.4.1.27). Catalysed by glycine cleavage system P protein (glycine dehydrogenase) subunit 1: Tmath_0333; glycine cleavage system P protein (glycine dehydrogenase) subunit 2: Tmath_0332; dihydrolipoyl dehydrogenase: Tmath_0337, Tmath_1495; glycine cleavage system T protein (aminomethyltransferase): Tmath_0335; glycine cleavage system H protein: Tmath_0334.

Further reactions:
- Enzyme N6-(dihydrolipoyl)lysine <=> Enzyme N6-(lipoyl)lysine. Enzyme N6-(dihydrolipoyl)lysine + NAD+ <=> Enzyme N6-(lipoyl)lysine + NADH + H+ (R07618, EC 1.8.1.4). Catalysed by dihydrolipoyl dehydrogenase: Tmath_0337, Tmath_1495.
- (R)-Lipoate => Lipoyl-AMP. ATP + (R)-Lipoate <=> Diphosphate + Lipoyl-AMP (R07770, EC 6.3.1.20). Catalysed by lipoate---protein ligase: Tmath_0336.
- Octanoic acid => [Lipoyl-carrier protein E2]-N6-octanoyl-L-lysine. ATP + Octanoic acid + Lipoyl-carrier protein E2 <=> [Lipoyl-carrier protein E2]-N6-octanoyl-L-lysine + AMP + Diphosphate (R12429, EC 6.3.1.20). Catalysed by lipoate---protein ligase: Tmath_0336.
- (R)-Lipoate => Lipoylprotein. ATP + (R)-Lipoate + Glycine cleavage system H <=> Lipoylprotein + AMP + Diphosphate (R12433, EC 6.3.1.20). Catalysed by lipoate---protein ligase: Tmath_0336.
- Dihydrolipoate => Dihydrolipoyl-AMP. ATP + Dihydrolipoate <=> Dihydrolipoyl-AMP + Diphosphate (R12434). Catalysed by lipoate---protein ligase: Tmath_0336.
- (R)-Lipoate => Enzyme N6-(lipoyl)lysine. ATP + (R)-Lipoate + Lipoyl-carrier protein E2 <=> Enzyme N6-(lipoyl)lysine + AMP + Diphosphate (R12449, EC 6.3.1.20). Catalysed by lipoate---protein ligase: Tmath_0336.

Compounds on the reference map, across all species:
CO2; Ammonia; Pyruvate; Acetyl-CoA; 2-Oxoglutarate; Glycine; Thiamin diphosphate; Succinyl-CoA; Tetrahydrofolate; 3-Methyl-2-oxobutanoic acid; 5,10-Methylenetetrahydrofolate; 4-Methyl-2-oxopentanoate; 2-Oxoadipate; Glutaryl-CoA; 2-Methylpropanoyl-CoA; (S)-3-Methyl-2-oxopentanoic acid; [Protein]-S8-aminomethyldihydrolipoyllysine; Octanoyl-CoA; Lipoylprotein; Dihydrolipoate; 3-Methylbutanoyl-CoA; Dihydrolipoylprotein; 2-(alpha-Hydroxyethyl)thiamine diphosphate; 3-Carboxy-1-hydroxypropyl-ThPP; Octanoyl-[acp]; [Dihydrolipoyllysine-residue succinyltransferase] S-glutaryldihydrolipoyllysine; Octanoic acid; Enzyme N6-(lipoyl)lysine; Enzyme N6-(dihydrolipoyl)lysine; 3-Methyl-1-hydroxybutyl-ThPP; [Dihydrolipoyllysine-residue (2-methylpropanoyl)transferase] S-(3-methylbutanoyl)dihydrolipoyllysine; 2-Methyl-1-hydroxypropyl-ThPP; [Dihydrolipoyllysine-residue (2-methylpropanoyl)transferase] S-(2-methylpropanoyl)dihydrolipoyllysine; 2-Methyl-1-hydroxybutyl-ThPP; [Dihydrolipoyllysine-residue (2-methylpropanoyl)transferase] S-(2-methylbutanoyl)dihydrolipoyllysine; (S)-2-Methylbutanoyl-CoA; Lipoyl-AMP; (R)-Lipoate; [Dihydrolipoyllysine-residue succinyltransferase] S-succinyldihydrolipoyllysine; [Dihydrolipoyllysine-residue acetyltransferase] S-acetyldihydrolipoyllysine; [Glycine cleavage system H]-N6-octanoyl-L-lysine; [Lipoyl-carrier protein E2]-N6-octanoyl-L-lysine; Dihydrolipoyl-AMP; 4-Carboxy-1-hydroxybutyryl-ThPP

The pathway described above: Lipoic acid metabolism - Thermoanaerobacter mathranii
KEGG pathway tmt00785
Class: Metabolism > Metabolism of cofactors and vitamins

Modules complete in this genome:
- Glycine cleavage system (M00621)
- Pyruvate oxidation, pyruvate => acetyl-CoA (M00307)
- Lipoic acid biosynthesis, plants and bacteria, octanoyl-ACP => dihydrolipoyl-E2/H (M00881)

Related pathways:
- Citrate cycle (TCA cycle); Fatty acid biosynthesis; Glycine, serine and threonine metabolism; Valine, leucine and isoleucine degradation; Lysine degradation; Pyruvate metabolism
